# CNTN3
Organism: Homo sapiens
Evidence: text mining, prediction, high-throughput screens or automatic expansion of pathway diagrams; not curated as such by hand
Identifier: Q9P232
Protein name: Contactin-3

Text-mined or predicted regulation:
Transcription factors without a cited paper, each regulates transcription of CNTN3: AHR, AR, ARNT, HOXB13, NME2, ONECUT1, SOX2, XBP1 [ReMap, DoRothEA confidence D]; CTCF, EGR1, ESR1, FOXA1, GATA3, HNF4A, PRDM14, RUNX1, TFAP2C [PAZAR, DoRothEA confidence D]; GATA2 [PAZAR, ReMap, DoRothEA confidence B]